A KEGG organism pathway
Organism: Olleya aquimaris (Prokaryotes > Bacteria > Bacteroidota > Olleya)
The steps and any description are KEGG's general ones. This genome's genes are matched to them by orthology.

## Reactions
* L-Alanine <=> D-Alanine (R00401, EC 5.1.1.1). Catalysed by alanine racemase: alr (DZC78_09660).
* D-Alanine => D-Alanyl-D-alanine. ATP + 2 D-Alanine <=> ADP + Orthophosphate + D-Alanyl-D-alanine (R01150, EC 6.3.2.4). Catalysed by D-alanine-D-alanine ligase: DZC78_07075.
* D-Glutamine => D-Glutamate. D-Glutamine + H2O <=> D-Glutamate + Ammonia (R01579, EC 3.5.1.2). Catalysed by glutaminase: DZC78_02880.
* D-Glutamate => UDP-N-acetylmuramoyl-L-alanyl-D-glutamate. ATP + UDP-N-acetylmuramoyl-L-alanine + D-Glutamate <=> ADP + Orthophosphate + UDP-N-acetylmuramoyl-L-alanyl-D-glutamate (R02783, EC 6.3.2.9). Catalysed by UDP-N-acetylmuramoylalanine--D-glutamate ligase: murD (DZC78_12515).
* L-Glutamate <=> D-Glutamate (R00260, EC 5.1.1.3). Catalysed by glutamate racemase: murI (DZC78_07925).
* LL-2,6-Diaminoheptanedioate <=> meso-2,6-Diaminoheptanedioate (R02735, EC 5.1.1.7). Catalysed by diaminopimelate epimerase: DZC78_15770.
* meso-2,6-Diaminoheptanedioate => L-Lysine. meso-2,6-Diaminoheptanedioate <=> L-Lysine + CO2 (R00451, EC 4.1.1.20). Catalysed by diaminopimelate decarboxylase: lysA (DZC78_14350).

Name of this pathway: D-Amino acid metabolism - Olleya aquimaris
KEGG pathway oaq00470
Class: Metabolism > Metabolism of other amino acids
